Organism: Pseudomonas asplenii. Proteins placed by automatic annotation (unreviewed entries).

Sub-pathway: (R)-pantoate from 3-methyl-2-oxobutanoate
Step 1 of 2: 3-methyl-2-oxobutanoate hydroxymethyltransferase (EC 2.1.2.11). Genes: panB (PF66_01808, A0A0N0VK85), panB (SAMN05216598_2295, A0A1H1TZE0)
  (6R)-5,10-methylene-5,6,7,8-tetrahydrofolate + 3-methyl-2-oxobutanoate + H2O = 2-dehydropantoate + (6S)-5,6,7,8-tetrahydrofolate [RHEA:11824]
Step 2 of 2: 2-dehydropantoate 2-reductase (EC 1.1.1.169). Genes: PF66_04866 (A0A0M9GDR5), PF66_02916 (A0A0M9GH35), PF66_01753 (A0A0M9GID0), PF66_01759 (A0A0N0E4U8), SAMN05216598_2958 (A0A1H1VH82), SAMN05216598_3693 (A0A1H1X1G3), SAMN05216598_5759 (A0A1H2AEE1)
  (R)-pantoate + NADP(+) = 2-dehydropantoate + NADPH + H(+) [RHEA:16233]

Sub-pathway: (R)-pantothenate from (R)-pantoate and beta-alanine
Step 1 of 1: pantoate--beta-alanine ligase (AMP-forming) (EC 6.3.2.1). Genes: panC (PF66_01809, A0A0N0E4Q4), panC (SAMN05216598_2294, A0A1H1TZA9)
  (R)-pantoate + beta-alanine + ATP = (R)-pantothenate + AMP + diphosphate + H(+) [RHEA:10912]

Pathway: (R)-pantothenate biosynthesis (cofactor biosynthesis) in Pseudomonas asplenii.
